Cationic antimicrobial peptide (CAMP) resistance - Xanthomonas cerealis
KEGG pathway xcs01503
Organism: Xanthomonas cerealis (Prokaryotes > Bacteria > other Gammaproteobacteria > Xanthomonas)
Projected from a reference pathway through KEGG orthologs, so not all of it need apply to this organism.
Only part of this genome's gene assignments is listed here.
Class: Human Diseases > Drug resistance: antimicrobial

Cationic antimicrobial peptides (CAMPs) play an important role in host defense against microbial infection and are key components of the innate immune response. These are found among all classes of life ranging from prokaryotes to humans. In addition to the natural peptides, thousands of synthetic variants have been produced. CAMPs weaken the integrity of the bacterial inner and outer membranes and subsequently kill bacterial cells. On the other hand, bacteria have developed a number of mechanisms against CAMPs. These resistance mechanisms include decreased affinity to CAMPs by substitution of anionic cell surface constituents with cationic molecules; biosynthesis and crosslinking of cell envelope components; external trapping mechanisms that bind or neutralize the CAMPs by direct secretion of proteins, or the release of CAMPs binding molecules from the host cell surface; membrane efflux pumps; and production of peptidases.

Interactions and regulation (reference wiring, genes placed by orthology):
KHA79_09160 [acrB] binds KHA79_03655 [tolC].
lpxA activates KDO2-lipid A.

Genes:
lpxA (KHA79_07105): UDP-N-acetylglucosamine acyltransferase [K00677; EC 2.3.1.129]
KHA79_09070: N-acetylmuramoyl-L-alanine amidase [K01448; EC 3.5.1.28]
KHA79_03655: TolC family outer membrane protein [K12340]
mprF (KHA79_13495): phosphatidylglycerol lysyltransferase [K14205; EC 2.3.2.3]
KHA79_09160: multidrug efflux RND transporter permease subunit [K18138]
